Pathway: Nucleotide excision repair - Pseudonocardia broussonetiae
KEGG pathway pbro03420
Organism: Pseudonocardia broussonetiae (Prokaryotes > Bacteria > Actinomycetota > Pseudonocardia)
Projected from a reference pathway through KEGG orthologs, so not all of it need apply to this organism.
Class: Genetic Information Processing > Replication and repair

Nucleotide excision repair (NER) is a mechanism to recognize and repair bulky DNA damage caused by compounds, environmental carcinogens, and exposure to UV-light. In humans hereditary defects in the NER pathway are linked to at least three diseases: xeroderma pigmentosum (XP), Cockayne syndrome (CS), and trichothiodystrophy (TTD). The repair of damaged DNA involves at least 30 polypeptides within two different sub-pathways of NER known as transcription-coupled repair (TCR-NER) and global genome repair (GGR-NER). TCR refers to the expedited repair of lesions located in the actively transcribed strand of genes by RNA polymerase II (RNAP II). In GGR-NER the first step of damage recognition involves XPC-hHR23B complex together with XPE complex (in prokaryotes, uvrAB complex). The following steps of GGR-NER and TCR-NER are similar.

## Genes
* mfd (HOP40_03755): transcription-repair coupling factor [K03723; EC 5.6.2.4]
* uvrA (HOP40_27825): excinuclease ABC subunit UvrA [K03701]
* uvrB (HOP40_28045): excinuclease ABC subunit UvrB [K03702]
* uvrC (HOP40_24125): excinuclease ABC subunit UvrC [K03703]
* HOP40_02645: ATP-dependent DNA helicase UvrD2 [K03657; EC 5.6.2.4]
* HOP40_02755: ATP-dependent helicase [K03657; EC 5.6.2.4]
* pcrA (HOP40_12565): DNA helicase PcrA [K03657; EC 5.6.2.4]
* polA (HOP40_23575): DNA polymerase I [K02335; EC 2.7.7.7]
* ligA (HOP40_14980): NAD-dependent DNA ligase LigA [K01972; EC 6.5.1.2]
* HOP40_10575: DEAD/DEAH box helicase [K10843; EC 5.6.2.4]
